MapMan bin: Nucleotide metabolism > purines > catabolism > ureidoglycolate amidohydrolase
Species: Oryza sativa Japonica Group
Database: MapMan bin assignment (MapMan store resource 541)
Identifier: 6.1.5.10
Parent bin: Nucleotide metabolism > purines > catabolism

Genes assigned to this bin (1):
- LOC4352706 (probable ureidoglycolate hydrolase)
